N(7)-methylguanine-tRNA biosynthesis in Hydrogenibacillus schlegelii

Class: tRNA modification. Proteins placed by automatic annotation (unreviewed entries).

Member: tRNA (guanine(46)-N(7))-methyltransferase (EC 2.1.1.33). Genes: trmB (SA87_01340, A0A179IM17)
  guanosine(46) in tRNA + S-adenosyl-L-methionine = N(7)-methylguanosine(46) in tRNA + S-adenosyl-L-homocysteine [RHEA:42708]
